Organism: Oceanicoccus sagamiensis. Proteins placed by automatic annotation (unreviewed entries).

Sub-pathway: L-homoserine from L-aspartate
Step 1 of 3: aspartate kinase (EC 2.7.2.4). Genes: BST96_12165 (A0A1X9NIU0)
  L-aspartate + ATP = 4-phospho-L-aspartate + ADP [RHEA:23776]
Step 2 of 3: aspartate-semialdehyde dehydrogenase (EC 1.2.1.11). Genes: asd (BST96_18620, A0A1X9NHQ2)
  L-aspartate 4-semialdehyde + phosphate + NADP(+) = 4-phospho-L-aspartate + NADPH + H(+) [RHEA:24284]
Step 3 of 3: homoserine dehydrogenase (EC 1.1.1.3). Genes: BST96_15520 (A0A1X9NCU4)
  L-homoserine + NAD(+) = L-aspartate 4-semialdehyde + NADH + H(+) [RHEA:15757]

Sub-pathway: O-succinyl-L-homoserine from L-homoserine
Step 1 of 1: homoserine O-succinyltransferase (EC 2.3.1.46). Genes: metXS (BST96_06130, A0A1X9NFK1)
  L-homoserine + succinyl-CoA = O-succinyl-L-homoserine + CoA [RHEA:22008]

Sub-pathway: L-homocysteine from O-succinyl-L-homoserine
Step 1 of 1. Genes: metZ (BST96_18565, A0A1X9NPW2)
  O-succinyl-L-homoserine + hydrogen sulfide = L-homocysteine + succinate [RHEA:27826]

Sub-pathway: L-methionine from L-homocysteine (MetH route)
Step 1 of 1: methionine synthase (EC 2.1.1.13). Genes: BST96_16465 (A0A1X9NJA7)
  (6S)-5-methyl-5,6,7,8-tetrahydrofolate + L-homocysteine = (6S)-5,6,7,8-tetrahydrofolate + L-methionine [RHEA:11172]

Pathway: L-methionine biosynthesis via de novo pathway (amino-acid biosynthesis) in Oceanicoccus sagamiensis.
